Organism: Streptomyces lydicamycinicus. Proteins placed by automatic annotation (unreviewed entries).

Sub-pathway: cob(II)yrinate a,c-diamide from precorrin-2 (aerobic route)
Step 9 of 10: hydrogenobyrinic acid a,c-diamide synthase (glutamine-hydrolyzing) (EC 6.3.5.9). Genes: cobB (TPA0598_11_00730, A0A0P4RGT8)
  hydrogenobyrinate + 2 L-glutamine + 2 ATP + 2 H2O = hydrogenobyrinate a,c-diamide + 2 L-glutamate + 2 ADP + 2 phosphate + 2 H(+) [RHEA:12544]

Sub-pathway: cob(II)yrinate a,c-diamide from sirohydrochlorin (anaerobic route)
Step 6 of 10: cobalt-precorrin-5B (C(1))-methyltransferase (EC 2.1.1.195). Genes: cbiD (TPA0598_02_05970, A0A0P4R4Y9)
  Co-precorrin-5B + S-adenosyl-L-methionine = Co-precorrin-6A + S-adenosyl-L-homocysteine [RHEA:26285]

Sub-pathway: adenosylcobalamin from cob(II)yrinate a,c-diamide
Step 2 of 7: corrinoid adenosyltransferase (EC 2.5.1.17). Genes: TPA0598_01_07930 (A0A0P4R0P1)
  2 cob(II)yrinate a,c diamide + reduced [electron-transfer flavoprotein] + 2 ATP = 2 adenosylcob(III)yrinate a,c-diamide + 2 triphosphate + oxidized [electron-transfer flavoprotein] + 3 H(+) [RHEA:11528]
  2 cob(II)alamin + reduced [electron-transfer flavoprotein] + 2 ATP = 2 adenosylcob(III)alamin + 2 triphosphate + oxidized [electron-transfer flavoprotein] + 3 H(+) [RHEA:28671]
Step 5 of 7: adenosylcobinamide-phosphate guanylyltransferase (EC 2.7.7.62); adenosylcobinamide kinase (EC 2.7.1.156). Genes: TPA0598_12_00120 (A0A0P4RHD5)
  adenosylcob(III)inamide phosphate + GTP + H(+) = adenosylcob(III)inamide-GDP + diphosphate [RHEA:22712]
  adenosylcob(III)inamide + ATP = adenosylcob(III)inamide phosphate + ADP + H(+) [RHEA:15769]
  adenosylcob(III)inamide + GTP = adenosylcob(III)inamide phosphate + GDP + H(+) [RHEA:15765]
Step 7 of 7: adenosylcobinamide-GDP ribazoletransferase (EC 2.7.8.26). Genes: cobS (TPA0598_12_00060, A0A0P4RI46)
  alpha-ribazole 5'-phosphate + adenosylcob(III)inamide-GDP = adenosylcob(III)alamin 5'-phosphate + GMP + H(+) [RHEA:23560]
  alpha-ribazole + adenosylcob(III)inamide-GDP = adenosylcob(III)alamin + GMP + H(+) [RHEA:16049]

Not placed at a step:
Other members. Genes: cobL (TPA0598_06_01360, A0A0N7YLW8), cobL (TPA0598_02_05910, A0A0P4R312), cobIJ (TPA0598_02_06050, A0A0P4R344), cobK (TPA0598_02_05980, A0A0P4R3A6), cobM (TPA0598_02_05920, A0A0P4R4D5), cobH (TPA0598_02_06060, A0A0P4R4Z4), cobD (TPA0598_11_00690, A0A0P4RFJ2), cobQ (TPA0598_11_00700, A0A0P4RFL6)

Pathway: adenosylcobalamin biosynthesis (cofactor biosynthesis) in Streptomyces lydicamycinicus.
